A KEGG organism pathway
Organism: Microbacterium esteraromaticum (Prokaryotes > Bacteria > Actinomycetota > Microbacterium)
Projected from a reference pathway through KEGG orthologs, so not all of it need apply to this organism.

Reaction sequence 1
1. L-Glutamate => 4-Aminobutanoate. L-Glutamate <=> 4-Aminobutanoate + CO2 (R00261, EC 4.1.1.15). Catalysed by glutamate decarboxylase: PTQ19_04945.
2. 4-Aminobutanoate <=> Succinate semialdehyde. 4-Aminobutanoate + 2-Oxoglutarate <=> Succinate semialdehyde + L-Glutamate (R01648, EC 2.6.1.19). Catalysed by 4-aminobutyrate aminotransferase / (S)-3-amino-2-methylpropionate transaminase / 5-aminovalerate transaminase: gabT (PTQ19_12420).
3. Succinate semialdehyde => Succinate. Succinate semialdehyde + NAD+ + H2O <=> Succinate + NADH + H+ (R00713, EC 1.2.1.16). Catalysed by succinate-semialdehyde dehydrogenase / glutarate-semialdehyde dehydrogenase: PTQ19_12395, PTQ19_12400. Alternatively: Succinate semialdehyde + NADP+ + H2O <=> Succinate + NADPH + H+ (R00714, EC 1.2.1.16, 1.2.1.79). Catalysed by succinate-semialdehyde dehydrogenase / glutarate-semialdehyde dehydrogenase: PTQ19_12395, PTQ19_12400.

Further reactions
- L-Glutamate <=> Ammonia + 2-Oxoglutarate. L-Glutamate + NADP+ + H2O <=> 2-Oxoglutarate + Ammonia + NADPH + H+ (R00248, EC 1.4.1.13, 1.4.1.4). Catalysed by glutamate dehydrogenase (NADP+): gdhA (PTQ19_04280); glutamate synthase (NADPH) large chain: gltB (PTQ19_07645); glutamate synthase (NADPH) small chain: PTQ19_07640.
- L-Glutamine + 2-Oxoglutarate => L-Glutamate. 2 L-Glutamate + NADP+ <=> L-Glutamine + 2-Oxoglutarate + NADPH + H+ (R00114, EC 1.4.1.13). Catalysed by glutamate synthase (NADPH) large chain: gltB; glutamate synthase (NADPH) small chain: PTQ19_07640.
- L-Glutamate => L-Glutamine. ATP + L-Glutamate + Ammonia <=> ADP + Orthophosphate + L-Glutamine (R00253, EC 6.3.1.2). Catalysed by glutamine synthetase: glnA (PTQ19_08240), PTQ19_08255, PTQ19_13365.
- L-Glutamine => Ammonia + L-Glutamate. L-Glutamine + H2O <=> L-Glutamate + Ammonia (R00256, EC 3.5.1.2, 6.3.5.5). Catalysed by carbamoyl-phosphate synthase large subunit: carB (PTQ19_07740); carbamoyl-phosphate synthase small subunit: carA (PTQ19_07745); phosphoribosylformylglycinamidine synthase subunit PurQ / glutaminase: purQ (PTQ19_01420).
- L-Glutamine => Carbamoyl phosphate. 2 ATP + L-Glutamine + HCO3- + H2O <=> 2 ADP + Orthophosphate + L-Glutamate + Carbamoyl phosphate (R00575, EC 6.3.5.5). Catalysed by carbamoyl-phosphate synthase large subunit: carB; carbamoyl-phosphate synthase small subunit: carA.
- L-Glutamine => D-Glucosamine 6-phosphate. L-Glutamine + D-Fructose 6-phosphate <=> L-Glutamate + D-Glucosamine 6-phosphate (R00768, EC 2.6.1.16). Catalysed by glutamine---fructose-6-phosphate transaminase (isomerizing): glmS (PTQ19_03410).
- L-Glutamine => 5-Phosphoribosylamine. 5-Phosphoribosylamine + Diphosphate + L-Glutamate <=> L-Glutamine + 5-Phospho-alpha-D-ribose 1-diphosphate + H2O (R01072, EC 2.4.2.14). Catalysed by amidophosphoribosyltransferase: purF (PTQ19_01575).
- (S)-1-Pyrroline-5-carboxylate <=> L-Glutamate. (S)-1-Pyrroline-5-carboxylate + NAD+ + 2 H2O <=> L-Glutamate + NADH + H+ (R00707, EC 1.2.1.88). Catalysed by RHH-type transcriptional regulator, proline utilization regulon repressor / proline dehydrogenase / delta 1-pyrroline-5-carboxylate dehydrogenase: PTQ19_13530, PTQ19_13620.
- (S)-1-Pyrroline-5-carboxylate <=> L-Glutamate. (S)-1-Pyrroline-5-carboxylate + NADP+ + 2 H2O <=> L-Glutamate + NADPH + H+ (R00708, EC 1.2.1.88). Catalysed by RHH-type transcriptional regulator, proline utilization regulon repressor / proline dehydrogenase / delta 1-pyrroline-5-carboxylate dehydrogenase: PTQ19_13530, PTQ19_13620.
- L-Alanine <=> Pyruvate. L-Alanine + 2-Oxoglutarate <=> Pyruvate + L-Glutamate (R00258, EC 2.6.1.2). Catalysed by alanine-synthesizing transaminase: PTQ19_05290.
- L-Aspartate <=> Oxaloacetate. L-Aspartate + 2-Oxoglutarate <=> Oxaloacetate + L-Glutamate (R00355, EC 2.6.1.1). Catalysed by aspartate aminotransferase: PTQ19_12455.
- L-Aspartate => Oxaloacetate. L-Aspartate + H2O + Oxygen <=> Oxaloacetate + Ammonia + Hydrogen peroxide (R00357, EC 1.4.3.16). Catalysed by L-aspartate oxidase: nadB (PTQ19_04665).
- L-Aspartate => Fumarate. L-Aspartate <=> Fumarate + Ammonia (R00490, EC 4.3.1.1). Catalysed by aspartate ammonia-lyase: PTQ19_05875.
- L-Aspartate => N6-(1,2-Dicarboxyethyl)-AMP. GTP + IMP + L-Aspartate <=> GDP + Orthophosphate + N6-(1,2-Dicarboxyethyl)-AMP (R01135, EC 6.3.4.4). Catalysed by adenylosuccinate synthase: PTQ19_00390.
- N6-(1,2-Dicarboxyethyl)-AMP => Fumarate. N6-(1,2-Dicarboxyethyl)-AMP <=> Fumarate + AMP (R01083, EC 4.3.2.2). Catalysed by adenylosuccinate lyase: purB (PTQ19_14930).
- L-Aspartate => N-Carbamoyl-L-aspartate. Carbamoyl phosphate + L-Aspartate <=> Orthophosphate + N-Carbamoyl-L-aspartate (R01397, EC 2.1.3.2). Catalysed by aspartate carbamoyltransferase catalytic subunit: PTQ19_07760.
- L-Aspartate => N-(L-Arginino)succinate. ATP + L-Citrulline + L-Aspartate <=> AMP + Diphosphate + N-(L-Arginino)succinate (R01954, EC 6.3.4.5). Catalysed by argininosuccinate synthase: argG (PTQ19_00315).
- N-(L-Arginino)succinate => Fumarate. N-(L-Arginino)succinate <=> Fumarate + L-Arginine (R01086, EC 4.3.2.1). Catalysed by argininosuccinate lyase: argH (PTQ19_09875).

Other genes on the map
- PTQ19_13350: aminotransferase class III-fold pyridoxal phosphate-dependent enzyme [K29020; EC 5.1.1.15]

The pathway described above: Alanine, aspartate and glutamate metabolism - Microbacterium esteraromaticum
KEGG pathway mest00250
Class: Metabolism > Amino acid metabolism

Modules complete in this genome
- GABA (gamma-Aminobutyrate) shunt (M00027)
